Organism: Gemmobacter aquatilis. Proteins placed by automatic annotation (unreviewed entries).

Sub-pathway: D-alanine from L-alanine
Step 1 of 1: alanine racemase (EC 5.1.1.1). Genes: SAMN04488103_104228 (A0A1H8FQQ5)
  L-alanine = D-alanine [RHEA:20249]

Pathway: D-alanine biosynthesis (amino-acid biosynthesis) in Gemmobacter aquatilis.
